Nucleotide salvage pathway in Peptoniphilus senegalensis JC140
Subsystem of AGORA2 Peptoniphilus senegalensis JC140, a genome-scale metabolic model of Peptoniphilus senegalensis JC140, version 2.01. It holds 4 reactions and 4 genes.
Reactions are grouped by the subsystem they have in other AGORA2 strains.

- Adenine + 5-Phospho-alpha-D-ribose 1-diphosphate => AMP + Diphosphate in the cytoplasm. Adenine Phosphoribosyltransferase (EC 2.4.2.7, 2.4.2.8), encoded by PTSHG_RS08450.
- Guanine + 5-Phospho-alpha-D-ribose 1-diphosphate => GMP + Diphosphate in the cytoplasm. Guanine Phosphoribosyltransferase (EC 2.4.2.22, 2.4.2.7, 2.4.2.8), encoded by PTSHG_RS03835 or PTSHG_RS05305.
- Hypoxanthine + 5-Phospho-alpha-D-ribose 1-diphosphate => IMP + Diphosphate in the cytoplasm. Hypoxanthine Phosphoribosyltransferase (Hypoxanthine) (EC 2.4.2.8), encoded by PTSHG_RS05305 or PTSHG_RS03835.
- 5-Phospho-alpha-D-ribose 1-diphosphate + uracil => Diphosphate + UMP in the cytoplasm. uracil phosphoribosyltransferase (EC 2.4.2.9), encoded by PTSHG_RS04090 and unknown gene.

Genes: PTSHG_RS08450, PTSHG_RS03835, PTSHG_RS05305, PTSHG_RS04090